A KEGG organism pathway
Organism: Rousettus aegyptiacus (Egyptian rousette) (Eukaryotes > Animals > Mammals > Chiroptera)
The steps and any description are KEGG's general ones. This genome's genes are matched to them by orthology.

Reactions:
* Phosphatidylcholine => Linoleate. Phosphatidylcholine + H2O <=> 1-Acyl-sn-glycero-3-phosphocholine + Linoleate (R07064, EC 3.1.1.4). Catalysed by secretory phospholipase A2: PLA2G1B (107501225), PLA2G2D (107501776), PLA2G2F (107501788), PLA2G2E (107501789), PLA2G2A (107501790), PLA2G2C (107501847), PLA2G5 (107501853), PLA2G10 (107502506), PLA2G12A (107508827), PLA2G12B (107516857), PLA2G3 (107521019); phospholipase B1, membrane-associated: PLB1 (107511168); cytosolic phospholipase A2: PLA2G4E (107510914), PLA2G4B (107510922), PLA2G4F (107510924), PLA2G4D (107510925), 107514503, PLA2G4A (107521615); calcium-independent phospholipase A2: PLA2G6 (107519256); HRAS-like suppressor 3: PLAAT3 (107497100).
* Linoleate => (9Z,11E)-(13S)-13-Hydroperoxyoctadeca-9,11-dienoic acid. Linoleate + Oxygen <=> (9Z,11E)-(13S)-13-Hydroperoxyoctadeca-9,11-dienoic acid (R03626, EC 1.13.11.33). Catalysed by arachidonate 15-lipoxygenase: ALOX15 (107509499).
* Linoleate => 9(10)-EpOME. Linoleate + Oxygen + NADPH + H+ <=> 9(10)-EpOME + NADP+ + H2O (R07055, EC 1.14.14.1). Catalysed by cytochrome P450 family 2 subfamily J: 107518358; cytochrome P450 family 3 subfamily A: 107508095, 107509342.
* Linoleate => 12(13)-EpOME. Linoleate + Oxygen + NADPH + H+ <=> 12(13)-EpOME + NADP+ + H2O (R07056, EC 1.14.14.1). Catalysed by cytochrome P450 family 2 subfamily J: 107518358; cytochrome P450 family 3 subfamily A: 107508095, 107509342.

Name of this pathway: Linoleic acid metabolism - Rousettus aegyptiacus (Egyptian rousette)
KEGG pathway ray00591
Class: Metabolism > Lipid metabolism
